Terpenoid backbone biosynthesis - Mycolicibacterium chubuense
KEGG pathway mcb00900
Organism: Mycolicibacterium chubuense (Prokaryotes > Bacteria > Actinomycetota > Mycolicibacterium)
Derived from the reference map by orthology, which does not show that the pathway is active here.
Class: Metabolism > Metabolism of terpenoids and polyketides

C5 isoprenoid biosynthesis, non-mevalonate pathway (module M00096, complete in this genome)
1. D-Glyceraldehyde 3-phosphate + Pyruvate <=> 1-Deoxy-D-xylulose 5-phosphate. Pyruvate + D-Glyceraldehyde 3-phosphate <=> 1-Deoxy-D-xylulose 5-phosphate + CO2 (R05636, EC 2.2.1.7). Catalysed by 1-deoxy-D-xylulose-5-phosphate synthase: Mycch_2175.
2. 1-Deoxy-D-xylulose 5-phosphate => 2-C-Methyl-D-erythritol 4-phosphate. 2-C-Methyl-D-erythritol 4-phosphate + NADP+ <=> 1-Deoxy-D-xylulose 5-phosphate + NADPH + H+ (R05688, EC 1.1.1.267). Catalysed by 1-deoxy-D-xylulose-5-phosphate reductoisomerase: Mycch_2005.
3. 2-C-Methyl-D-erythritol 4-phosphate => 4-(Cytidine 5'-diphospho)-2-C-methyl-D-erythritol. 2-C-Methyl-D-erythritol 4-phosphate + CTP <=> 4-(Cytidine 5'-diphospho)-2-C-methyl-D-erythritol + Diphosphate (R05633, EC 2.7.7.60). Catalysed by 2-C-methyl-D-erythritol 4-phosphate cytidylyltransferase: Mycch_3561, Mycch_3562.
4. 4-(Cytidine 5'-diphospho)-2-C-methyl-D-erythritol => 2-Phospho-4-(cytidine 5'-diphospho)-2-C-methyl-D-erythritol. 4-(Cytidine 5'-diphospho)-2-C-methyl-D-erythritol + ATP <=> 2-Phospho-4-(cytidine 5'-diphospho)-2-C-methyl-D-erythritol + ADP (R05634, EC 2.7.1.148). Catalysed by 4-diphosphocytidyl-2-C-methyl-D-erythritol kinase: Mycch_4196.
5. 2-Phospho-4-(cytidine 5'-diphospho)-2-C-methyl-D-erythritol => 2-C-Methyl-D-erythritol 2,4-cyclodiphosphate. 2-Phospho-4-(cytidine 5'-diphospho)-2-C-methyl-D-erythritol <=> 2-C-Methyl-D-erythritol 2,4-cyclodiphosphate + CMP (R05637, EC 4.6.1.12). Catalysed by 2-C-methyl-D-erythritol 2,4-cyclodiphosphate synthase: Mycch_4692.
6. 2-C-Methyl-D-erythritol 2,4-cyclodiphosphate => 1-Hydroxy-2-methyl-2-butenyl 4-diphosphate. 2-C-Methyl-D-erythritol 2,4-cyclodiphosphate + 2 Reduced ferredoxin <=> 1-Hydroxy-2-methyl-2-butenyl 4-diphosphate + H2O + 2 Oxidized ferredoxin (R08689, EC 1.17.7.1). Catalysed by (E)-4-hydroxy-3-methylbut-2-enyl-diphosphate synthase: Mycch_2007. Alternatively: 1-Hydroxy-2-methyl-2-butenyl 4-diphosphate + H2O + Oxidized flavodoxin <=> 2-C-Methyl-D-erythritol 2,4-cyclodiphosphate + Reduced flavodoxin (R10859, EC 1.17.7.3). Catalysed by (E)-4-hydroxy-3-methylbut-2-enyl-diphosphate synthase: Mycch_2007.
7. 1-Hydroxy-2-methyl-2-butenyl 4-diphosphate => Isopentenyl diphosphate. 1-Hydroxy-2-methyl-2-butenyl 4-diphosphate + 2 Reduced ferredoxin + 2 H+ <=> Isopentenyl diphosphate + 2 Oxidized ferredoxin + H2O (R05884, EC 1.17.7.4). Catalysed by 4-hydroxy-3-methylbut-2-en-1-yl diphosphate reductase: Mycch_4046.
8. Isopentenyl diphosphate <=> Dimethylallyl diphosphate (R01123, EC 5.3.3.2). Catalysed by isopentenyl-diphosphate Delta-isomerase: Mycch_1192, Mycch_1902.

C10-C20 isoprenoid biosynthesis, bacteria (module M00364, complete in this genome)
1. Dimethylallyl diphosphate + Isopentenyl diphosphate => Geranyl diphosphate. Dimethylallyl diphosphate + Isopentenyl diphosphate <=> Diphosphate + Geranyl diphosphate (R01658, EC 2.5.1.1). Catalysed by geranylgeranyl diphosphate synthase, type I: Mycch_1179, Mycch_3176.
2. Geranyl diphosphate + Isopentenyl diphosphate => trans,trans-Farnesyl diphosphate. Geranyl diphosphate + Isopentenyl diphosphate <=> Diphosphate + trans,trans-Farnesyl diphosphate (R02003, EC 2.5.1.10). Catalysed by geranylgeranyl diphosphate synthase, type I: Mycch_1179, Mycch_3176.
3. trans,trans-Farnesyl diphosphate + Isopentenyl diphosphate => Geranylgeranyl diphosphate. trans,trans-Farnesyl diphosphate + Isopentenyl diphosphate <=> Diphosphate + Geranylgeranyl diphosphate (R02061, EC 2.5.1.29). Catalysed by geranylgeranyl diphosphate synthase, type I: Mycch_1179, Mycch_3176.

Further reactions
* Acetyl-CoA <=> Acetoacetyl-CoA. 2 Acetyl-CoA <=> CoA + Acetoacetyl-CoA (R00238, EC 2.3.1.9). Catalysed by acetyl-CoA C-acetyltransferase: Mycch_0230, Mycch_0288, Mycch_1720, Mycch_1732, Mycch_2813, Mycch_3585, Mycch_3750, Mycch_4090, Mycch_4261, Mycch_4324, Mycch_4433, Mycch_4583, Mycch_5171, Mycch_5919.
* Geranyl diphosphate + Isopentenyl diphosphate => 2-cis,6-trans-Farnesyl diphosphate. Geranyl diphosphate + Isopentenyl diphosphate <=> 2-cis,6-trans-Farnesyl diphosphate + Diphosphate (R08528, EC 2.5.1.68). Catalysed by short-chain Z-isoprenyl diphosphate synthase: Mycch_1318, Mycch_4074.
* 2-cis,6-trans-Farnesyl diphosphate => trans,octacis-Decaprenyl diphosphate. 2-cis,6-trans-Farnesyl diphosphate + 7 Isopentenyl diphosphate <=> trans,octacis-Decaprenyl diphosphate + 7 Diphosphate (R09244, EC 2.5.1.86). Catalysed by trans,polycis-decaprenyl diphosphate synthase: Mycch_3349.
* 1-Hydroxy-2-methyl-2-butenyl 4-diphosphate => Dimethylallyl diphosphate. Dimethylallyl diphosphate + 2 Oxidized ferredoxin + H2O <=> 1-Hydroxy-2-methyl-2-butenyl 4-diphosphate + 2 Reduced ferredoxin + 2 H+ (R08210, EC 1.17.7.4). Catalysed by 4-hydroxy-3-methylbut-2-en-1-yl diphosphate reductase: Mycch_4046.

Modules complete in this genome
* C10-C20 isoprenoid biosynthesis, bacteria (M00364)
* C10-C20 isoprenoid biosynthesis, archaea (M00365)
* C5 isoprenoid biosynthesis, non-mevalonate pathway (M00096)
